L-alanine degradation via dehydrogenase pathway in Brevibacterium luteolum

Class: Amino-acid degradation. Proteins placed by automatic annotation (unreviewed entries).

Sub-pathway: NH(3) and pyruvate from L-alanine
Step 1 of 1: alanine dehydrogenase (EC 1.4.1.1). Genes: ald (CJ198_13135, A0A2N6PEF3), ald (CJ198_01115, A0A2N6PKG5)
  L-alanine + NAD(+) + H2O = pyruvate + NH4(+) + NADH + H(+) [RHEA:18405]
